Organism: Oryza alta
Source: MapMan bin assignment (PLAZA 5.0)

Subunit a (1):
GWHGAZTO094676

Subunit d (2):
GWHGAZTO048996, GWHGAZTO095631

Subunit g (6):
GWHGAZTO003673, GWHGAZTO004769, GWHGAZTO035887, GWHGAZTO056050, GWHGAZTO057125, GWHGAZTO084820

Subunit ATP6 (1):
GWHGAZTO075294

MapMan bin: Cellular respiration > oxidative phosphorylation > ATP synthase complex > membrane MF0 subcomplex
Identifier: 2.4.6.1
Parent bin: Cellular respiration > oxidative phosphorylation > ATP synthase complex
Child terms with annotated genes: Cellular respiration > oxidative phosphorylation > ATP synthase complex > membrane MF0 subcomplex > subunit a (1); Cellular respiration > oxidative phosphorylation > ATP synthase complex > membrane MF0 subcomplex > subunit d (2); Cellular respiration > oxidative phosphorylation > ATP synthase complex > membrane MF0 subcomplex > subunit g (6); Cellular respiration > oxidative phosphorylation > ATP synthase complex > membrane MF0 subcomplex > subunit ATP6 (1)
